Citrate cycle (TCA cycle) in Flavobacterium frigidarium
Subsystem of Flavobacterium_frigidarium_A4_bc51__testmultiplegenomes.RAST.fbamodel (TheMEMOLab/SalmonMicrobialGenomeAtlas_SMGA), a genome-scale metabolic model of Flavobacterium frigidarium. It holds 12 reactions and 11 genes.
The model file names no subsystems; reactions are grouped by the subsystem or pathway that their identifiers have in BiGG, VMH, KEGG or MetaCyc, so a group may be only a fragment of its pathway.

- ATP + Pyruvate + H2CO3 ⇌ ADP + Phosphate + Oxaloacetate + H+ in the cytosol_0. Pyruvate:carbon-dioxide ligase (ADP-forming) (EC 6.4.1.1), encoded by Flavobacterium_frigidarium_A4_bc51__testmultiplegenomes.RAST.CDS.1452.
- NAD + L-Malate ⇌ NADH + Oxaloacetate + H+ in the cytosol_0. (S)-malate:NAD+ oxidoreductase (EC 1.1.1.299, 1.1.1.37), encoded by Flavobacterium_frigidarium_A4_bc51__testmultiplegenomes.RAST.CDS.3199.
- H2O + Acetyl-CoA + Oxaloacetate → CoA + H+ + Citrate in the cytosol_0. acetyl CoA oxaloacetate C acetyltransferase thioester hydrolysing (EC 2.3.3.1, 2.3.3.16, 2.3.3.3), encoded by Flavobacterium_frigidarium_A4_bc51__testmultiplegenomes.RAST.CDS.1787.
- Citrate ⇌ H2O + cis-Aconitate in the cytosol_0. citrate hydro lyase cis aconitate forming (EC 4.2.1.3, 4.2.1.4), encoded by Flavobacterium_frigidarium_A4_bc51__testmultiplegenomes.RAST.CDS.3111.
- Isocitrate ⇌ H2O + cis-Aconitate in the cytosol_0. isocitrate hydro lyase cis aconitate forming (EC 4.2.1.3), encoded by Flavobacterium_frigidarium_A4_bc51__testmultiplegenomes.RAST.CDS.3111.
- ATP + CoA + Succinate ⇌ ADP + Phosphate + Succinyl-CoA in the cytosol_0. Succinate:CoA ligase (ADP-forming) (EC 6.2.1.5), encoded by (Flavobacterium_frigidarium_A4_bc51__testmultiplegenomes.RAST.CDS.985 or Flavobacterium_frigidarium_A4_bc51__testmultiplegenomes.RAST.CDS.3216) and Flavobacterium_frigidarium_A4_bc51__testmultiplegenomes.RAST.CDS.751.
- Succinyl-CoA + Dihydrolipoamide ⇌ CoA + S-Succinyldihydrolipoamide in the cytosol_0. succinyl-CoA:enzyme N6-(dihydrolipoyl)lysine S-succinyltransferase (EC 2.3.1.61), encoded by Flavobacterium_frigidarium_A4_bc51__testmultiplegenomes.RAST.CDS.2185.
- Lipoamide + 3-Carboxy-1-hydroxypropyl-ThPP ⇌ TPP + S-Succinyldihydrolipoamide in the cytosol_0. 3-Carboxy-1-hydroxypropyl-ThPP:lipoamde (EC 1.2.4.2), encoded by Flavobacterium_frigidarium_A4_bc51__testmultiplegenomes.RAST.CDS.2186.
- 2-Oxoglutarate + TPP + H+ → CO2 + 3-Carboxy-1-hydroxypropyl-ThPP in the cytosol_0. 2-Oxoglutarate:Thiamin diphosphate 2-oxidoreductase(decarboxylating (EC 1.2.4.2), encoded by Flavobacterium_frigidarium_A4_bc51__testmultiplegenomes.RAST.CDS.2186.
- L-Malate ⇌ H2O + Fumarate in the cytosol_0. S malate hydro lyase fumarate forming (EC 4.2.1.2), encoded by Flavobacterium_frigidarium_A4_bc51__testmultiplegenomes.RAST.CDS.128.
- NADP + Isocitrate ⇌ NADPH + H+ + Oxalosuccinate in the cytosol_0. Isocitrate:NADP+ oxidoreductase (decarboxylating) (EC 1.1.1.42), encoded by Flavobacterium_frigidarium_A4_bc51__testmultiplegenomes.RAST.CDS.3229.
- H+ + Oxalosuccinate → CO2 + 2-Oxoglutarate in the cytosol_0. oxalosuccinate carboxy lyase 2 oxoglutarate forming (EC 1.1.1.42, 4.1.1.-), encoded by Flavobacterium_frigidarium_A4_bc51__testmultiplegenomes.RAST.CDS.3229.